CDP-diacylglycerol biosynthesis in Denitrobaculum tricleocarpae

Class: Phospholipid metabolism. Proteins placed by automatic annotation (unreviewed entries).

Sub-pathway: CDP-diacylglycerol from sn-glycerol 3-phosphate
Step 3 of 3: phosphatidate cytidylyltransferase (EC 2.7.7.41). Genes: FKG95_15765 (A0A545TQ91)
  a 1,2-diacyl-sn-glycero-3-phosphate + CTP + H(+) = a CDP-1,2-diacyl-sn-glycerol + diphosphate [RHEA:16229]
